Pathway: Steroid biosynthesis - Candida albicans
KEGG pathway cal00100
Organism: Candida albicans (Eukaryotes > Fungi > Ascomycetes > Pichiomycetes)
Genes are placed on KEGG's reference pathway by orthology. The organism may not use every step.
Class: Metabolism > Lipid metabolism

[Ergocalciferol biosynthesis, FPP => ergosterol/ergocalciferol (module M00102, complete in this genome)]
Step 1: trans,trans-Farnesyl diphosphate => Presqualene diphosphate. 2 trans,trans-Farnesyl diphosphate <=> Diphosphate + Presqualene diphosphate (R00702, EC 2.5.1.21). Catalysed by farnesyl-diphosphate farnesyltransferase: ERG9 (CAALFM_C208610WA).
Step 2: Presqualene diphosphate => Squalene. Presqualene diphosphate + NADPH + H+ <=> Diphosphate + Squalene + NADP+ (R02872, EC 2.5.1.21). Catalysed by farnesyl-diphosphate farnesyltransferase: ERG9.
Step 3: Squalene => (S)-2,3-Epoxysqualene. Squalene + Oxygen + [Reduced NADPH---hemoprotein reductase] <=> (S)-2,3-Epoxysqualene + [Oxidized NADPH---hemoprotein reductase] + H2O (R02874, EC 1.14.14.17). Catalysed by squalene monooxygenase: ERG1 (CAALFM_C108590CA).
Step 4: (S)-2,3-Epoxysqualene <=> Lanosterol (R03199, EC 5.4.99.7). Catalysed by lanosterol synthase: ERG7 (CAALFM_C202460WA).
Step 5: Lanosterol => 4,4-Dimethyl-5alpha-cholesta-8,14,24-trien-3beta-ol. Lanosterol + 3 [Reduced NADPH---hemoprotein reductase] + 3 Oxygen <=> 4,4-Dimethyl-5alpha-cholesta-8,14,24-trien-3beta-ol + Formate + 3 [Oxidized NADPH---hemoprotein reductase] + 4 H2O (R05640, EC 1.14.14.154). Catalysed by sterol 14alpha-demethylase: ERG11 (CAALFM_C500660CA).
Step 6: 4,4-Dimethyl-5alpha-cholesta-8,14,24-trien-3beta-ol => 14-Demethyllanosterol. 14-Demethyllanosterol + NADP+ <=> 4,4-Dimethyl-5alpha-cholesta-8,14,24-trien-3beta-ol + NADPH + H+ (R05639, EC 1.3.1.70). Catalysed by Delta14-sterol reductase: ERG24 (CAALFM_C209400CA).
Step 7: 14-Demethyllanosterol => 4alpha-Methylzymosterol-4-carboxylate. 14-Demethyllanosterol + 6 Ferrocytochrome b5 + 3 Oxygen + 6 H+ <=> 4alpha-Methylzymosterol-4-carboxylate + 6 Ferricytochrome b5 + 4 H2O (R07509, EC 1.14.18.9). Catalysed by methylsterol monooxygenase: ERG251 (CAALFM_C401530CA), ERG25 (CAALFM_CR02370WA).
Step 8: 4alpha-Methylzymosterol-4-carboxylate => 3-Keto-4-methylzymosterol. 4alpha-Methylzymosterol-4-carboxylate + NADP+ <=> 3-Keto-4-methylzymosterol + NADPH + H+ + CO2 (R07494, EC 1.1.1.170). Catalysed by sterol-4alpha-carboxylate 3-dehydrogenase (decarboxylating): ERG26 (CAALFM_C406270CA).
Step 9: 3-Keto-4-methylzymosterol => 4alpha-Methylzymosterol. 3-Keto-4-methylzymosterol + NADPH + H+ <=> 4alpha-Methylzymosterol + NADP+ (R07495, EC 1.1.1.270). Catalysed by 3-keto steroid reductase: ERG27 (CAALFM_CR01140CA).
Step 10: 4alpha-Methylzymosterol => 4alpha-Carboxy-5alpha-cholesta-8,24-dien-3beta-ol. 4alpha-Methylzymosterol + 6 Ferrocytochrome b5 + 3 Oxygen + 6 H+ <=> 4alpha-Carboxy-5alpha-cholesta-8,24-dien-3beta-ol + 6 Ferricytochrome b5 + 4 H2O (R12403, EC 1.14.18.9). Catalysed by methylsterol monooxygenase: ERG251, ERG25.
Step 11: 4alpha-Carboxy-5alpha-cholesta-8,24-dien-3beta-ol => Zymosterone. 4alpha-Carboxy-5alpha-cholesta-8,24-dien-3beta-ol + NADP+ <=> Zymosterone + NADPH + H+ + CO2 (R12404, EC 1.1.1.170). Catalysed by sterol-4alpha-carboxylate 3-dehydrogenase (decarboxylating): ERG26.
Step 12: Zymosterone => Zymosterol. Zymosterone + NADPH + H+ <=> Zymosterol + NADP+ (R12405, EC 1.1.1.270). Catalysed by 3-keto steroid reductase: ERG27.
Step 13: Zymosterol => Fecosterol. S-Adenosyl-L-methionine + Zymosterol <=> S-Adenosyl-L-homocysteine + Fecosterol (R04427, EC 2.1.1.41). Catalysed by sterol 24-C-methyltransferase: ERG6 (CAALFM_C302150CA).
Step 14: Fecosterol <=> Episterol (R07497). Catalysed by C-8 sterol isomerase: ERG2 (CAALFM_C100800CA).
Step 15: Episterol => 5-Dehydroepisterol. Episterol + 2 Ferrocytochrome b5 + Oxygen + 2 H+ <=> 5-Dehydroepisterol + 2 Ferricytochrome b5 + 2 H2O (R07491, EC 1.14.19.20). Catalysed by Delta7-sterol 5-desaturase: ERG3 (CAALFM_C104770CA).
Step 16: 5-Dehydroepisterol => Ergosta-5,7,22,24(28)-tetraen-3beta-ol. 5-Dehydroepisterol + NADPH + H+ + Oxygen <=> Ergosta-5,7,22,24(28)-tetraen-3beta-ol + NADP+ + 2 H2O (R07506, EC 1.14.19.41). Catalysed by sterol 22-desaturase: ERG5 (CAALFM_C702840CA).
Step 17: Ergosta-5,7,22,24(28)-tetraen-3beta-ol => Ergosterol. Ergosterol + NADP+ <=> Ergosta-5,7,22,24(28)-tetraen-3beta-ol + NADPH + H+ (R05641, EC 1.3.1.71). Catalysed by Delta24(24(1))-sterol reductase: ERG4 (CAALFM_C300760WA).
Step 18: Ergosterol => Vitamin D2. Ergosterol + hn <=> Vitamin D2 (R03677). Non-enzymatic.

[Further reactions]
- Cycloartenol => 24-Methylidenecycloartanol. Cycloartenol + S-Adenosyl-L-methionine <=> 24-Methylidenecycloartanol + S-Adenosyl-L-homocysteine (R07481, EC 2.1.1.41). Catalysed by sterol 24-C-methyltransferase: ERG6.
- Obtusifoliol => 4alpha-Methyl-5alpha-ergosta-8,14,24(28)-trien-3beta-ol. Obtusifoliol + 3 [Reduced NADPH---hemoprotein reductase] + 3 Oxygen <=> 4alpha-Methyl-5alpha-ergosta-8,14,24(28)-trien-3beta-ol + Formate + 3 [Oxidized NADPH---hemoprotein reductase] + 4 H2O (R05731, EC 1.14.14.154). Catalysed by sterol 14alpha-demethylase: ERG11.
- 4alpha-Methyl-5alpha-ergosta-8,14,24(28)-trien-3beta-ol => 4alpha-Methylfecosterol. 4alpha-Methyl-5alpha-ergosta-8,14,24(28)-trien-3beta-ol + NADPH + H+ <=> 4alpha-Methylfecosterol + NADP+ (R07483, EC 1.3.1.70). Catalysed by Delta14-sterol reductase: ERG24.
- Delta7-Avenasterol => 5-Dehydroavenasterol. Delta7-Avenasterol + 2 Ferrocytochrome b5 + Oxygen + 2 H+ <=> 5-Dehydroavenasterol + 2 Ferricytochrome b5 + 2 H2O (R07486, EC 1.14.19.20). Catalysed by Delta7-sterol 5-desaturase: ERG3.
- Lathosterol => 7-Dehydrocholesterol. Lathosterol + 2 Ferrocytochrome b5 + Oxygen + 2 H+ <=> 7-Dehydrocholesterol + 2 Ferricytochrome b5 + 2 H2O (R07215, EC 1.14.19.20). Catalysed by Delta7-sterol 5-desaturase: ERG3.
- Episterol => 5,7,24(28)-Ergostatrienol. Episterol + 2 Ferrocytochrome b5 + Oxygen + 2 H+ <=> 5,7,24(28)-Ergostatrienol + 2 Ferricytochrome b5 + 2 H2O (R07505). Catalysed by Delta7-sterol 5-desaturase: ERG3.
- Lanosterol => 4,4-Dimethyl-5alpha-cholesta-8,14,24-trien-3beta-ol. Lanosterol + 6 Reduced ferredoxin + 6 H+ + 3 Oxygen <=> 4,4-Dimethyl-5alpha-cholesta-8,14,24-trien-3beta-ol + Formate + 6 Oxidized ferredoxin + 4 H2O (R12323, EC 1.14.15.36). Catalysed by sterol 14alpha-demethylase: ERG11.
- Cholesterol <=> Cholesterol ester. Acyl-CoA + Cholesterol <=> CoA + Cholesterol ester (R01461, EC 2.3.1.26). Catalysed by sterol O-acyltransferase: ARE2 (CAALFM_C206940CA).
- Cholesterol ester => Cholesterol. Cholesterol ester + H2O <=> Cholesterol + Fatty acid (R01462, EC 3.1.1.13). Catalysed by lysosomal acid lipase/cholesteryl ester hydrolase: TGL99 (CAALFM_C113510CA), CaO19.2050 (CAALFM_C200740CA); TAG lipase / steryl ester hydrolase / phospholipase A2 / LPA acyltransferase: CaO19.5426 (CAALFM_C300400CA).

[Compounds on the reference map, across all species]
Cholesterol; trans,trans-Farnesyl diphosphate; Squalene; (S)-2,3-Epoxysqualene; 7-Dehydrocholesterol; Lathosterol; Calcidiol; Calcitriol; Ergosterol; Lanosterol; beta-Sitosterol; Campesterol; Desmosterol; Cycloartenol; Obtusifoliol; Cycloeucalenol; Cholesterol ester; Presqualene diphosphate; 5alpha-Cholest-8-en-3beta-ol; Fecosterol; 4alpha-Methylzymosterol; 7-Dehydrodesmosterol; 14-Demethyllanosterol; 24,25-Dihydrolanosterol; Zymosterol; 5alpha-Cholesta-7,24-dien-3beta-ol; Ergosta-5,7,22,24(28)-tetraen-3beta-ol; Vitamin D2; Stigmasterol; Vitamin D3; Secalciferol; Brassicasterol; Isofucosterol; 24-Methylidenecycloartanol; 4,4-Dimethyl-5alpha-cholesta-8,14,24-trien-3beta-ol; 4alpha-Methyl-5alpha-ergosta-8,14,24(28)-trien-3beta-ol; 24-Methylenelophenol; 24-Ethylidenelophenol; 4alpha-Methylfecosterol; Episterol; 5-Dehydroepisterol; 24-Methylenecholesterol; Delta7-Avenasterol; 5-Dehydroavenasterol; 4alpha-Methylzymosterol-4-carboxylate; 3-Keto-4-methylzymosterol; 4,4-Dimethyl-5alpha-cholesta-8-en-3beta-ol; Calcitetrol; 24-epi-Campesterol; 4alpha-Carboxy-5alpha-cholesta-8,24-dien-3beta-ol; 3beta-Hydroxy-4beta,14alpha-dimethyl-9beta,19-cyclo-5alpha-ergost-24(24(1))-en-4alpha-carboxylate; 3beta-Hydroxyergosta-7,24(24(1))-dien-4alpha-carboxylate; 4alpha-Carboxy-stigmasta-7,24(24(1))-dien-3beta-ol; Cycloeucalenone; Episterone; Avenastenone; Zymosterone

[Modules complete in this genome]
- Ergocalciferol biosynthesis, FPP => ergosterol/ergocalciferol (M00102)

[Related pathways]
- Terpenoid backbone biosynthesis

[References]
- Koshiba K and Kamiya Y. [Atarasii Syokubutuhorumon no Kagaku] (In Japanese) Koudansya saientific:199-138 (2002)
- Morikawa T et al. Cytochrome P450 CYP710A encodes the sterol C-22 desaturase in Arabidopsis and tomato. Plant Cell 18:1008-22 (2006) doi:10.1105/tpc.105.036012
- Lange BM and Ghassemian M. Genome organization in Arabidopsis thaliana: a survey for genes involved in isoprenoid and chlorophyll metabolism. Plant Mol Biol 51:925-48 (2003) doi:10.1023/A:1023005504702
